Cyanoamino acid metabolism - Paragemmobacter aquarius
KEGG pathway geh00460
Organism: Paragemmobacter aquarius (Prokaryotes > Bacteria > Alphaproteobacteria > Paragemmobacter)
The steps and any description are KEGG's general ones. This genome's genes are matched to them by orthology.
Class: Metabolism > Metabolism of other amino acids

[Reactions]
- Formamide => Ammonia. Formamide + H2O <=> Formate + Ammonia (R00524, EC 3.5.1.49). Catalysed by formamidase: HYN69_19125.
- 3-Cyano-L-alanine => gamma-Glutamyl-beta-cyanoalanine. 3-Cyano-L-alanine + L-Glutamate <=> gamma-Glutamyl-beta-cyanoalanine + H2O (R03970, EC 2.3.2.2). Catalysed by gamma-glutamyltranspeptidase / glutathione hydrolase: HYN69_16355.
- 3-Aminopropiononitrile => gamma-Glutamyl-beta-aminopropiononitrile. 3-Aminopropiononitrile + L-Glutamate <=> gamma-Glutamyl-beta-aminopropiononitrile + H2O (R03971, EC 2.3.2.2). Catalysed by gamma-glutamyltranspeptidase / glutathione hydrolase: HYN69_16355.
- Dhurrin => (S)-4-Hydroxymandelonitrile. Dhurrin + H2O <=> (S)-4-Hydroxymandelonitrile + beta-D-Glucose (R10035, EC 3.2.1.21). Catalysed by beta-glucosidase: HYN69_08055.
- Glycine <=> L-Serine. 5,10-Methylenetetrahydrofolate + Glycine + H2O <=> Tetrahydrofolate + L-Serine (R00945, EC 2.1.2.1). Catalysed by glycine hydroxymethyltransferase: glyA (HYN69_13395), HYN69_15090.
- Prunasin => Mandelonitrile. Prunasin + H2O <=> Mandelonitrile + D-Glucose (R02558, EC 3.2.1.21). Catalysed by beta-glucosidase: HYN69_08055.
- Amygdalin => Prunasin. Prunasin + D-Glucose <=> Amygdalin + H2O (R02985, EC 3.2.1.21). Catalysed by beta-glucosidase: HYN69_08055.
- Lotaustralin => (2R)-2-Hydroxy-2-methylbutanenitrile. Lotaustralin + H2O <=> (2R)-2-Hydroxy-2-methylbutanenitrile + beta-D-Glucose (R10039, EC 3.2.1.21). Catalysed by beta-glucosidase: HYN69_08055.
- Linamarin => Acetone cyanohydrin. Linamarin + H2O <=> Acetone cyanohydrin + beta-D-Glucose (R10040, EC 3.2.1.21). Catalysed by beta-glucosidase: HYN69_08055.
